Organism: Spirodela polyrhiza
Source: SpirodelaCyc enzyme list, placed on PMN pathways by enzyme name (computationally predicted pathway/genome database)

Reactions in order:
1. formate + CTP + H+ => dCTP + CO2 + H2O (EC 1.1.98.6)
   no enzyme is linked to this step in the database
2. H+ + H2O + dCTP => ammonium + dUTP (EC 3.5.4.13)
   no enzyme is linked to this step in the database
3. formate + UTP + H+ => dUTP + CO2 + H2O (EC 1.1.98.6)
   no enzyme is linked to this step in the database
4. dUTP + H2O => H+ + dUMP + diphosphate (EC 3.6.1.23, 3.6.1.9)
   enzyme: dUTP diphosphatase, encoded by SPIPO2G0103500
   follows step 2
5. a 5,10-methylenetetrahydrofolate + dUMP => dTMP + a 7,8-dihydrofolate (EC 2.1.1.45)
   enzyme: thymidylate synthase, encoded by SPIPO19G0010200
6. ATP + dTMP => ADP + dTDP (EC 2.7.4.12, 2.7.4.13, 2.7.4.9)
   enzyme: dTMP kinase, encoded by SPIPO6G0030500
7. ATP + dTDP => ADP + dTTP (EC 2.7.4.6)
   no enzyme is linked to this step in the database

Genes (3): SPIPO2G0103500, SPIPO19G0010200, SPIPO6G0030500

This is the pathway pyrimidine deoxyribonucleotides de novo biosynthesis II

Identifier: PWY-7187
Pathway class: Pyrimidine Deoxyribonucleotide De Novo Biosynthesis
Part of: superpathway of pyrimidine deoxyribonucleotides de novo biosynthesis (E. coli)
Linked pathways: dCTP -> pyrimidine deoxyribonucleotides de novo biosynthesis I
Evidence in the reference record: experimental
